Fatty acid biosynthesis in Bos mutus

Class: Lipid metabolism. Proteins placed by automatic annotation (unreviewed entries).

Member: 3-hydroxyacyl-[acyl-carrier-protein] dehydratase (EC 4.2.1.59); 3-oxoacyl-[acyl-carrier-protein] reductase (EC 1.1.1.100); beta-ketoacyl-[acyl-carrier-protein] synthase I (EC 2.3.1.41); [acyl-carrier-protein] S-malonyltransferase (EC 2.3.1.39); enoyl-[acyl-carrier-protein] reductase (NADPH, Re-specific) (EC 1.3.1.39); enoyl-[acyl-carrier-protein] reductase (EC 1.3.1.104); [acyl-carrier-protein] S-acetyltransferase (EC 2.3.1.38); oleoyl-[acyl-carrier-protein] hydrolase (EC 3.1.2.14). Genes: E5288_WYG007739 (A0A6B0RAE5)
  a (3R)-hydroxyacyl-[ACP] = a (2E)-enoyl-[ACP] + H2O [RHEA:13097]
  (3R)-hydroxydecanoyl-[ACP] = (2E)-decenoyl-[ACP] + H2O [RHEA:41860]
  a (3R)-hydroxyacyl-[ACP] + NADP(+) = a 3-oxoacyl-[ACP] + NADPH + H(+) [RHEA:17397]
  a fatty acyl-[ACP] + malonyl-[ACP] + H(+) = a 3-oxoacyl-[ACP] + holo-[ACP] + CO2 [RHEA:22836]
  holo-[ACP] + malonyl-CoA = malonyl-[ACP] + CoA [RHEA:41792]
  decanoyl-[ACP] + malonyl-[ACP] + H(+) = 3-oxododecanoyl-[ACP] + holo-[ACP] + CO2 [RHEA:41868]
  tetradecanoyl-[ACP] + malonyl-[ACP] + H(+) = 3-oxohexadecanoyl-[ACP] + holo-[ACP] + CO2 [RHEA:41900]
  hexanoyl-[ACP] + malonyl-[ACP] + H(+) = 3-oxooctanoyl-[ACP] + holo-[ACP] + CO2 [RHEA:41836]
  dodecanoyl-[ACP] + malonyl-[ACP] + H(+) = 3-oxotetradecanoyl-[ACP] + holo-[ACP] + CO2 [RHEA:41884]
  octanoyl-[ACP] + malonyl-[ACP] + H(+) = 3-oxodecanoyl-[ACP] + holo-[ACP] + CO2 [RHEA:41852]
  butanoyl-[ACP] + malonyl-[ACP] + H(+) = 3-oxohexanoyl-[ACP] + holo-[ACP] + CO2 [RHEA:41820]
  a 2,3-saturated acyl-[ACP] + NADP(+) = a (2E)-enoyl-[ACP] + NADPH + H(+) [RHEA:22564]
  (3R)-hydroxyhexadecanoyl-[ACP] = (2E)-hexadecenoyl-[ACP] + H2O [RHEA:41908]
  (3R)-hydroxybutanoyl-[ACP] = (2E)-butenoyl-[ACP] + H2O [RHEA:41808]
  3-oxohexanoyl-[ACP] + NADPH + H(+) = (3R)-hydroxyhexanoyl-[ACP] + NADP(+) [RHEA:41824]
  hexadecanoyl-[ACP] + malonyl-[ACP] + H(+) = 3-oxooctadecanoyl-[ACP] + holo-[ACP] + CO2 [RHEA:41916]
  3-oxooctanoyl-[ACP] + NADPH + H(+) = (3R)-hydroxyoctanoyl-[ACP] + NADP(+) [RHEA:41840]
  (2E)-butenoyl-[ACP] + NADPH + H(+) = butanoyl-[ACP] + NADP(+) [RHEA:41812]
  (3R)-hydroxytetradecanoyl-[ACP] = (2E)-tetradecenoyl-[ACP] + H2O [RHEA:41892]
  (3R)-hydroxyhexanoyl-[ACP] = (2E)-hexenoyl-[ACP] + H2O [RHEA:41828]
  3-oxodecanoyl-[ACP] + NADPH + H(+) = (3R)-hydroxydecanoyl-[ACP] + NADP(+) [RHEA:41856]
  3-oxohexadecanoyl-[ACP] + NADPH + H(+) = (3R)-hydroxyhexadecanoyl-[ACP] + NADP(+) [RHEA:41904]
  (3R)-hydroxydodecanoyl-[ACP] = (2E)-dodecenoyl-[ACP] + H2O [RHEA:41876]
  (3R)-hydroxyoctanoyl-[ACP] = (2E)-octenoyl-[ACP] + H2O [RHEA:41844]
  3-oxobutanoyl-[ACP] + NADPH + H(+) = (3R)-hydroxybutanoyl-[ACP] + NADP(+) [RHEA:41804]
  holo-[ACP] + acetyl-CoA = acetyl-[ACP] + CoA [RHEA:41788]
  (2E)-octenoyl-[ACP] + NADPH + H(+) = octanoyl-[ACP] + NADP(+) [RHEA:41848]
  (3R)-hydroxyoctadecanoyl-[ACP] = (2E)-octadecenoyl-[ACP] + H2O [RHEA:41924]
  (2E)-hexenoyl-[ACP] + NADPH + H(+) = hexanoyl-[ACP] + NADP(+) [RHEA:41832]
  (2E)-hexadecenoyl-[ACP] + NADPH + H(+) = hexadecanoyl-[ACP] + NADP(+) [RHEA:41912]
  3-oxododecanoyl-[ACP] + NADPH + H(+) = (3R)-hydroxydodecanoyl-[ACP] + NADP(+) [RHEA:41872]
  hexadecanoyl-[ACP] + H2O = hexadecanoate + holo-[ACP] + H(+) [RHEA:41932]
  acetyl-[ACP] + malonyl-[ACP] + H(+) = 3-oxobutanoyl-[ACP] + holo-[ACP] + CO2 [RHEA:41800]
  3-oxotetradecanoyl-[ACP] + NADPH + H(+) = (3R)-hydroxytetradecanoyl-[ACP] + NADP(+) [RHEA:41888]
  (2E)-decenoyl-[ACP] + NADPH + H(+) = decanoyl-[ACP] + NADP(+) [RHEA:41864]
  (2E)-dodecenoyl-[ACP] + NADPH + H(+) = dodecanoyl-[ACP] + NADP(+) [RHEA:41880]
  (2E)-tetradecenoyl-[ACP] + NADPH + H(+) = tetradecanoyl-[ACP] + NADP(+) [RHEA:41896]
  3-oxooctadecanoyl-[ACP] + NADPH + H(+) = (3R)-hydroxyoctadecanoyl-[ACP] + NADP(+) [RHEA:41920]
  tetradecanoyl-[ACP] + H2O = tetradecanoate + holo-[ACP] + H(+) [RHEA:30123]
  (2E)-octadecenoyl-[ACP] + NADPH + H(+) = octadecanoyl-[ACP] + NADP(+) [RHEA:41928]
Member: very-long-chain 3-oxoacyl-CoA synthase (EC 2.3.1.199). Genes: ELOVL1 (E5288_WYG017197, L8IE66), ELOVL4 (E5288_WYG006391, A0A6B0QXP3)
  a very-long-chain acyl-CoA + malonyl-CoA + H(+) = a very-long-chain 3-oxoacyl-CoA + CO2 + CoA [RHEA:32727]
Member: very-long-chain 3-oxoacyl-CoA synthase (EC 2.3.1.199). Genes: ELOVL6 (E5288_WYG011925, A0A6B0QWZ0)
  a very-long-chain acyl-CoA + malonyl-CoA + H(+) = a very-long-chain 3-oxoacyl-CoA + CO2 + CoA [RHEA:32727]
  hexadecanoyl-CoA + malonyl-CoA + H(+) = 3-oxooctadecanoyl-CoA + CO2 + CoA [RHEA:35315]
  (9Z)-octadecenoyl-CoA + malonyl-CoA + H(+) = 3-oxo-(11Z)-eicosenoyl-CoA + CO2 + CoA [RHEA:36511]
  (9Z,12Z)-octadecadienoyl-CoA + malonyl-CoA + H(+) = (11Z,14Z)-3-oxoicosa-11,14-dienoyl-CoA + CO2 + CoA [RHEA:36503]
  (9Z,12Z,15Z)-octadecatrienoyl-CoA + malonyl-CoA + H(+) = (11Z,14Z,17Z)-3-oxoeicosatrienoyl-CoA + CO2 + CoA [RHEA:36523]
  (9Z)-hexadecenoyl-CoA + malonyl-CoA + H(+) = 3-oxo-(11Z)-octadecenoyl-CoA + CO2 + CoA [RHEA:39675]
  tetradecanoyl-CoA + malonyl-CoA + H(+) = 3-oxohexadecanoyl-CoA + CO2 + CoA [RHEA:39167]
  dodecanoyl-CoA + malonyl-CoA + H(+) = 3-oxotetradecanoyl-CoA + CO2 + CoA [RHEA:60140]
Member: [acyl-carrier-protein] S-malonyltransferase (EC 2.3.1.39). Genes: E5288_WYG000952 (A0A6B0RYU5)
  holo-[ACP] + malonyl-CoA = malonyl-[ACP] + CoA [RHEA:41792]
Member: very-long-chain (3R)-3-hydroxyacyl-CoA dehydratase (EC 4.2.1.134). Genes: E5288_WYG004554 (A0A6B0RNM9), E5288_WYG011151 (A0A6B0RNX4), E5288_WYG015897 (A0A6B0RPK0)
  a very-long-chain (3R)-3-hydroxyacyl-CoA = a very-long-chain (2E)-enoyl-CoA + H2O [RHEA:45812]
  (3R)-hydroxyhexadecanoyl-CoA = (2E)-hexadecenoyl-CoA + H2O [RHEA:39159]
